A KEGG organism pathway
Organism: Sphingomonas rhizophila (Prokaryotes > Bacteria > Alphaproteobacteria > Sphingomonas)
The steps and any description are KEGG's general ones. This genome's genes are matched to them by orthology.

[Genes]
- secY (H9L12_08470): preprotein translocase subunit SecY [K03076]
- secE (H9L12_07980): preprotein translocase subunit SecE [K03073]
- secG (H9L12_05710): preprotein translocase subunit SecG [K03075]
- secD (H9L12_09760): protein translocase subunit SecD [K03072]
- secF (H9L12_09755): protein translocase subunit SecF [K03074]
- yajC (H9L12_09765): preprotein translocase subunit YajC [K03210]
- yidC (H9L12_06060): membrane protein insertase YidC [K03217]
- secA (H9L12_04530): preprotein translocase subunit SecA [K03070; EC 7.4.2.8]
- secB (H9L12_06105): protein-export chaperone SecB [K03071]
- ffs (H9L12_04920): signal recognition particle sRNA small type [K01983]
- ftsY (H9L12_05235): signal recognition particle-docking protein FtsY [K03110]
- H9L12_08855: twin-arginine translocase TatA/TatE family subunit [K03116]
- H9L12_08850: twin-arginine translocase TatA/TatE family subunit [K03117]
- tatC (H9L12_08845): twin-arginine translocase subunit TatC [K03118]
- lepB (H9L12_12620): signal peptidase I [K03100; EC 3.4.21.89]

This pathway is Protein export - Sphingomonas rhizophila.
KEGG pathway srhi03060
Class: Genetic Information Processing > Folding, sorting and degradation
